Organism: Zostera marina
Source: MapMan bin assignment (PLAZA 5.0)

Genes assigned to this bin (1):
- Zosma03g24390

MapMan bin: Protein biosynthesis > translation initiation > Pre-Initiation Complex (PIC) module > eIF2 Met-tRNA binding factor activity > eIF2-alpha kinase co-activator (ILITHYIA/GCN1)
Identifier: 17.4.1.2.6
Parent bin: Protein biosynthesis > translation initiation > Pre-Initiation Complex (PIC) module > eIF2 Met-tRNA binding factor activity
